Pathway: Porphyrin metabolism - Cylindrospermopsis raciborskii
KEGG pathway crk00860
Organism: Cylindrospermopsis raciborskii (Prokaryotes > Bacteria > Cyanobacteriota > Cylindrospermopsis)
The steps and any description are KEGG's general ones. This genome's genes are matched to them by orthology.
Class: Metabolism > Metabolism of cofactors and vitamins

Heme biosynthesis, plants and bacteria, glutamate => heme (module M00121, complete in this genome)
Step 1: L-Glutamate => L-Glutamyl-tRNA(Glu). tRNA(Glu) + L-Glutamate + ATP <=> L-Glutamyl-tRNA(Glu) + Diphosphate + AMP (R05578, EC 6.1.1.17). Catalysed by glutamyl-tRNA synthetase: gltX (L3I90_02110).
Step 2: L-Glutamyl-tRNA(Glu) => (S)-4-Amino-5-oxopentanoate. L-Glutamyl-tRNA(Glu) + NADPH + H+ <=> (S)-4-Amino-5-oxopentanoate + tRNA(Glu) + NADP+ (R04109, EC 1.2.1.70). Catalysed by glutamyl-tRNA reductase: L3I90_16585.
Step 3: (S)-4-Amino-5-oxopentanoate => 5-Aminolevulinate. 5-Aminolevulinate <=> (S)-4-Amino-5-oxopentanoate (R02272, EC 5.4.3.8). Catalysed by glutamate-1-semialdehyde 2,1-aminomutase: hemL (L3I90_06090).
Step 4: 5-Aminolevulinate => Porphobilinogen. 2 5-Aminolevulinate <=> Porphobilinogen + 2 H2O (R00036, EC 4.2.1.24). Catalysed by porphobilinogen synthase: hemB (L3I90_03275), hemB (L3I90_09335).
Step 5: Porphobilinogen => Hydroxymethylbilane. 4 Porphobilinogen + H2O <=> Hydroxymethylbilane + 4 Ammonia (R00084, EC 2.5.1.61). Catalysed by hydroxymethylbilane synthase: hemC (L3I90_09340).
Step 6: Hydroxymethylbilane => Uroporphyrinogen III. Hydroxymethylbilane <=> Uroporphyrinogen III + H2O (R03165, EC 4.2.1.75). Catalysed by uroporphyrinogen III methyltransferase / synthase: L3I90_10960.
Step 7: Uroporphyrinogen III => Coproporphyrinogen III. Uroporphyrinogen III <=> Coproporphyrinogen III + 4 CO2 (R03197, EC 4.1.1.37). Catalysed by uroporphyrinogen decarboxylase: hemE (L3I90_06075).
Step 8: Coproporphyrinogen III => Protoporphyrinogen IX. Coproporphyrinogen III + Oxygen <=> Protoporphyrinogen IX + 2 CO2 + 2 H2O (R03220, EC 1.3.3.3). Catalysed by coproporphyrinogen III oxidase: hemF (L3I90_03010). Alternatively: Coproporphyrinogen III + 2 S-Adenosyl-L-methionine <=> Protoporphyrinogen IX + 2 CO2 + 2 L-Methionine + 2 5'-Deoxyadenosine (R06895, EC 1.3.98.3). Catalysed by oxygen-independent coproporphyrinogen III oxidase: hemN (L3I90_05830).
Step 9: Protoporphyrinogen IX => Protoporphyrin. Protoporphyrinogen IX + 3 Acceptor <=> Protoporphyrin + 3 Reduced acceptor (R12605, EC 1.3.99.-). Catalysed by protoporphyrinogen IX oxidase: hemJ (L3I90_14865).
Step 10: Protoporphyrin => Heme. Protoporphyrin + Fe2+ <=> Heme + 2 H+ (R00310, EC 4.98.1.1). Catalysed by protoporphyrin/coproporphyrin ferrochelatase: L3I90_03960, hemH (L3I90_14820).

Cobalamin biosynthesis, anaerobic, uroporphyrinogen III => sirohydrochlorin => cobyrinate a,c-diamide (module M00924, partly present)
Step 1: Uroporphyrinogen III => Precorrin 2. 2 S-Adenosyl-L-methionine + Uroporphyrinogen III <=> 2 S-Adenosyl-L-homocysteine + Precorrin 2 (R03194, EC 2.1.1.107). Catalysed by uroporphyrin-III C-methyltransferase: cobA (L3I90_11365); uroporphyrinogen III methyltransferase / synthase: L3I90_10960.
Step 2: Precorrin 2 => Sirohydrochlorin. Reaction R03947. No gene is listed for this step.
Step 3: Sirohydrochlorin => Cobalt-sirohydrochlorin. Sirohydrochlorin + Cobalt ion <=> Cobalt-sirohydrochlorin + 2 H+ (R05807, EC 4.99.1.3). Catalysed by sirohydrochlorin cobaltochelatase: L3I90_11360.
Step 4: Cobalt-sirohydrochlorin => Cobalt-factor III. Cobalt-sirohydrochlorin + S-Adenosyl-L-methionine <=> Cobalt-factor III + S-Adenosyl-L-homocysteine (R05808, EC 2.1.1.151). Catalysed by precorrin-2/cobalt-factor-2 C20-methyltransferase: L3I90_00565.
Step 5: Cobalt-factor III => Cobalt-precorrin 4. S-Adenosyl-L-methionine + Cobalt-factor III + Reduced acceptor <=> S-Adenosyl-L-homocysteine + Cobalt-precorrin 4 + Acceptor (R11580, EC 2.1.1.272). Catalysed by cobalt-precorrin 5A hydrolase / cobalt-factor III methyltransferase / precorrin-3B C17-methyltransferase: cobJ (L3I90_00560).
Step 6: Cobalt-precorrin 4 => Cobalt-precorrin 5A. Cobalt-precorrin 4 + S-Adenosyl-L-methionine <=> Cobalt-precorrin 5A + S-Adenosyl-L-homocysteine (R05810, EC 2.1.1.271). Catalysed by precorrin-4/cobalt-precorrin-4 C11-methyltransferase: cobM (L3I90_03240).
Step 7: Cobalt-precorrin 5A => Cobalt-precorrin 5B. Cobalt-precorrin 5A + H2O <=> Cobalt-precorrin 5B + Acetaldehyde (R07772, EC 3.7.1.12). Catalysed by cobalt-precorrin 5A hydrolase: L3I90_09130; cobalt-precorrin 5A hydrolase / cobalt-factor III methyltransferase / precorrin-3B C17-methyltransferase: cobJ.
Step 8: Cobalt-precorrin 5B => Cobalt-precorrin 6. Cobalt-precorrin 5B + S-Adenosyl-L-methionine <=> Cobalt-precorrin 6 + S-Adenosyl-L-homocysteine (R07773, EC 2.1.1.195). Catalysed by cobalt-precorrin-5B (C1)-methyltransferase: cbiD (L3I90_05590).
Step 9: Cobalt-precorrin 6 => Cobalt-dihydro-precorrin 6. Cobalt-precorrin 6 + NADH + H+ <=> Cobalt-dihydro-precorrin 6 + NAD+ (R05812, EC 1.3.1.106). Catalysed by precorrin-6A/cobalt-precorrin-6A reductase: L3I90_05730.
Step 10: Cobalt-dihydro-precorrin 6 => Cobalt-precorrin 7. Cobalt-dihydro-precorrin 6 + S-Adenosyl-L-methionine <=> Cobalt-precorrin 7 + S-Adenosyl-L-homocysteine + CO2 (R07774, EC 2.1.1.196). Catalysed by precorrin-6B C5,15-methyltransferase / cobalt-precorrin-6B C5,C15-methyltransferase: cbiE (L3I90_04690); cobalt-precorrin-6B (C15)-methyltransferase: cbiT (L3I90_08025).
Step 11: Cobalt-precorrin 7 => Cobalt-precorrin 8. Cobalt-precorrin 7 + S-Adenosyl-L-methionine <=> Cobalt-precorrin 8 + S-Adenosyl-L-homocysteine (R07775, EC 2.1.1.289). Catalysed by precorrin-6B C5,15-methyltransferase / cobalt-precorrin-6B C5,C15-methyltransferase: cbiE.
Step 12: Cobalt-precorrin 8 <=> Cobyrinate (R05814, EC 5.4.99.60). Catalysed by precorrin-8X/cobalt-precorrin-8 methylmutase: L3I90_00570.
Step 13: Cobyrinate => Cob(II)yrinate a,c diamide. Cobyrinate + 2 L-Glutamine + 2 ATP + 2 H2O <=> Cob(II)yrinate a,c diamide + 2 L-Glutamate + 2 ADP + 2 Orthophosphate (R05815, EC 6.3.5.11). Catalysed by cobyrinic acid a,c-diamide synthase: L3I90_01640.

Cobalamin biosynthesis, aerobic, uroporphyrinogen III => precorrin 2 => cobyrinate a,c-diamide (module M00925, partly present)
Step 1: Uroporphyrinogen III => Precorrin 2. Reaction R03194 (cobA, L3I90_10960), as in step 1 of module M00924.
Step 2: Precorrin 2 => Precorrin 3A. S-Adenosyl-L-methionine + Precorrin 2 <=> S-Adenosyl-L-homocysteine + Precorrin 3A + H+ (R03948, EC 2.1.1.130). Catalysed by precorrin-2/cobalt-factor-2 C20-methyltransferase: L3I90_00565.
Step 3: Precorrin 3A => Precorrin 3B. Reaction R05217. No gene is listed for this step.
Step 4: Precorrin 3B => Precorrin 4. S-Adenosyl-L-methionine + Precorrin 3B <=> S-Adenosyl-L-homocysteine + Precorrin 4 (R05180, EC 2.1.1.131). Catalysed by cobalt-precorrin 5A hydrolase / cobalt-factor III methyltransferase / precorrin-3B C17-methyltransferase: cobJ.
Step 5: Precorrin 4 => Precorrin 5. S-Adenosyl-L-methionine + Precorrin 4 <=> S-Adenosyl-L-homocysteine + Precorrin 5 (R05181, EC 2.1.1.133). Catalysed by precorrin-4/cobalt-precorrin-4 C11-methyltransferase: cobM.
Step 6: Precorrin 5 => Precorrin 6X. Reaction R05219. No gene is listed for this step.
Step 7: Precorrin 6X => Precorrin 6Y. Precorrin 6Y + NADP+ <=> Precorrin 6X + NADPH + H+ (R05150, EC 1.3.1.54). Catalysed by precorrin-6A/cobalt-precorrin-6A reductase: L3I90_05730.
Step 8: Precorrin 6Y => Precorrin 8X. 2 S-Adenosyl-L-methionine + Precorrin 6Y <=> 2 S-Adenosyl-L-homocysteine + Precorrin 8X + CO2 (R05149, EC 2.1.1.132). Catalysed by precorrin-6B C5,15-methyltransferase / cobalt-precorrin-6B C5,C15-methyltransferase: cbiE.
Step 9: Precorrin 8X <=> Hydrogenobyrinate (R05177, EC 5.4.99.61). Catalysed by precorrin-8X/cobalt-precorrin-8 methylmutase: L3I90_00570.
Step 10: Hydrogenobyrinate => Hydrogenobyrinate a,c diamide. Hydrogenobyrinate + 2 L-Glutamine + 2 ATP + 2 H2O <=> Hydrogenobyrinate a,c diamide + 2 Orthophosphate + 2 L-Glutamate + 2 ADP (R05224, EC 6.3.5.9). Catalysed by cobyrinic acid a,c-diamide synthase: L3I90_01640.
Step 11: Hydrogenobyrinate a,c diamide => Cob(II)yrinate a,c diamide. Hydrogenobyrinate a,c diamide + Cobalt ion + ATP + H2O <=> Cob(II)yrinate a,c diamide + Orthophosphate + ADP + H+ (R05227, EC 6.6.1.2). Catalysed by cobaltochelatase CobN: cobN (L3I90_01150).

Cobalamin biosynthesis, cobyrinate a,c-diamide => cobalamin (module M00122, partly present)
Step 1: Cob(II)yrinate a,c diamide => Adenosyl cobyrinate a,c diamide. 2 ATP + 2 Cob(II)yrinate a,c diamide + [Reduced NADPH---hemoprotein reductase] <=> 2 Triphosphate + 2 Adenosyl cobyrinate a,c diamide + [Oxidized NADPH---hemoprotein reductase] (R12184, EC 2.5.1.17). Catalysed by cob(I)alamin adenosyltransferase: L3I90_13995; cob(I)alamin adenosyltransferase: L3I90_02235, cobO (L3I90_14835).
Step 2: Adenosyl cobyrinate a,c diamide => Adenosyl cobyrinate hexaamide. Adenosyl cobyrinate a,c diamide + 4 L-Glutamine + 4 ATP + 4 H2O <=> Adenosyl cobyrinate hexaamide + 4 L-Glutamate + 4 Orthophosphate + 4 ADP (R05225, EC 6.3.5.10). Catalysed by adenosylcobyric acid synthase: cobQ (L3I90_03825).
Step 3: Adenosyl cobyrinate hexaamide => Adenosyl cobinamide. ATP + Adenosyl cobyrinate hexaamide + (R)-1-Aminopropan-2-ol <=> ADP + Orthophosphate + Adenosyl cobinamide (R07302, EC 6.3.1.10). Catalysed by adenosylcobinamide-phosphate synthase: cbiB (L3I90_12675).
Step 4: Adenosyl cobinamide => Adenosyl cobinamide phosphate. Adenosyl cobinamide + ATP <=> Adenosyl cobinamide phosphate + ADP (R05221, EC 2.7.1.156). Catalysed by adenosylcobinamide kinase / adenosylcobinamide-phosphate guanylyltransferase: cobU (L3I90_12830). Alternatively: Adenosyl cobinamide + GTP <=> Adenosyl cobinamide phosphate + GDP (R06558, EC 2.7.1.156). Catalysed by adenosylcobinamide kinase / adenosylcobinamide-phosphate guanylyltransferase: cobU.
Alternative to steps 3-4: Adenosyl cobyrinate hexaamide => Adenosyl cobinamide phosphate. Adenosyl cobyrinate hexaamide + D-1-Aminopropan-2-ol O-phosphate + ATP <=> Adenosyl cobinamide phosphate + ADP + Orthophosphate (R06529, EC 6.3.1.10). Catalysed by adenosylcobinamide-phosphate synthase: cbiB.
Step 5: Adenosyl cobinamide phosphate => Adenosine-GDP-cobinamide. Adenosyl cobinamide phosphate + GTP <=> Adenosine-GDP-cobinamide + Diphosphate (R05222, EC 2.7.7.62). Catalysed by adenosylcobinamide kinase / adenosylcobinamide-phosphate guanylyltransferase: cobU.
Step 6: New starting compound: Dimethylbenzimidazole => N1-(5-Phospho-alpha-D-ribosyl)-5,6-dimethylbenzimidazole. Reaction R04148. No gene is listed for this step.
Step 7: N1-(5-Phospho-alpha-D-ribosyl)-5,6-dimethylbenzimidazole => alpha-Ribazole. Reaction R04594. No gene is listed for this step.
Step 8: Adenosine-GDP-cobinamide + alpha-Ribazole => Cobamide coenzyme. Cobamide coenzyme + GMP <=> Adenosine-GDP-cobinamide + alpha-Ribazole (R05223, EC 2.7.8.26). Catalysed by adenosylcobinamide-GDP ribazoletransferase: cobS (L3I90_00440).

Further reactions
Coproporphyrin III => Fe-coproporphyrin III. Fe-coproporphyrin III + 2 H+ <=> Coproporphyrin III + Fe2+ (R11329, EC 4.99.1.9). Catalysed by protoporphyrin/coproporphyrin ferrochelatase: L3I90_03960, hemH.
Cob(I)yrinate a,c diamide => Adenosyl cobyrinate a,c diamide. Cob(I)yrinate a,c diamide + ATP <=> Adenosyl cobyrinate a,c diamide + Triphosphate (R05220, EC 2.5.1.17). Catalysed by cob(I)alamin adenosyltransferase: L3I90_13995; cob(I)alamin adenosyltransferase: L3I90_02235, cobO.
Uroporphyrinogen I => Coproporphyrinogen I. Uroporphyrinogen I <=> Coproporphyrinogen I + 4 CO2 (R04972, EC 4.1.1.37). Catalysed by uroporphyrinogen decarboxylase: hemE.
Protoporphyrin => Magnesium protoporphyrin. ATP + Protoporphyrin + Magnesium cation + H2O <=> ADP + Orthophosphate + Magnesium protoporphyrin + 2 H+ (R03877, EC 6.6.1.1). Catalysed by magnesium chelatase subunit H: bchH (L3I90_01210), L3I90_04895; magnesium chelatase subunit D: bchD (L3I90_04165); magnesium chelatase subunit I: bchI (L3I90_15365).
Magnesium protoporphyrin => Magnesium protoporphyrin monomethyl ester. S-Adenosyl-L-methionine + Magnesium protoporphyrin <=> S-Adenosyl-L-homocysteine + Magnesium protoporphyrin monomethyl ester (R04237, EC 2.1.1.11). Catalysed by magnesium-protoporphyrin O-methyltransferase: bchM (L3I90_09855).
Magnesium protoporphyrin monomethyl ester => 13(1)-Hydroxy-magnesium-protoporphyrin IX 13-monomethyl ester. Magnesium protoporphyrin monomethyl ester + NADPH + H+ + Oxygen <=> 13(1)-Hydroxy-magnesium-protoporphyrin IX 13-monomethyl ester + NADP+ + H2O (R06265, EC 1.14.13.81). Catalysed by magnesium-protoporphyrin IX monomethyl ester (oxidative) cyclase: acsF (L3I90_01240).
13(1)-Hydroxy-magnesium-protoporphyrin IX 13-monomethyl ester => 13(1)-Oxo-magnesium-protoporphyrin IX 13-monomethyl ester. 13(1)-Hydroxy-magnesium-protoporphyrin IX 13-monomethyl ester + NADPH + H+ + Oxygen <=> 13(1)-Oxo-magnesium-protoporphyrin IX 13-monomethyl ester + NADP+ + 2 H2O (R06266, EC 1.14.13.81). Catalysed by magnesium-protoporphyrin IX monomethyl ester (oxidative) cyclase: acsF.
13(1)-Oxo-magnesium-protoporphyrin IX 13-monomethyl ester => Divinylprotochlorophyllide. 13(1)-Oxo-magnesium-protoporphyrin IX 13-monomethyl ester + NADPH + H+ + Oxygen <=> Divinylprotochlorophyllide + NADP+ + 2 H2O (R06267, EC 1.14.13.81). Catalysed by magnesium-protoporphyrin IX monomethyl ester (oxidative) cyclase: acsF.
Protochlorophyllide => Chlorophyllide. Chlorophyllide + NADP+ <=> Protochlorophyllide + NADPH + H+ (R03845, EC 1.3.1.33). Catalysed by protochlorophyllide reductase: L3I90_06875.
Chlorophyllide => Chlorophyll a. Chlorophyllide + Phytyl diphosphate <=> Chlorophyll a + Diphosphate (R06284, EC 2.5.1.62). Catalysed by chlorophyll/bacteriochlorophyll a synthase: chlG (L3I90_01970).
Bacteriochlorophyllide b => Geranylgeranyl bacteriochlorophyllide b. Bacteriochlorophyllide b + Geranylgeranyl diphosphate <=> Geranylgeranyl bacteriochlorophyllide b + Diphosphate (R11517, EC 2.5.1.133). Catalysed by chlorophyll/bacteriochlorophyll a synthase: chlG.
Geranylgeranyl bacteriochlorophyllide b => Bacteriochlorophyll b. Geranylgeranyl bacteriochlorophyllide b + 3 NADPH + 3 H+ <=> Bacteriochlorophyll b + 3 NADP+ (R11518, EC 1.3.1.111). Catalysed by geranylgeranyl diphosphate/geranylgeranyl-bacteriochlorophyllide a reductase: chlP (L3I90_00445).
Bacteriochlorophyllide a => Geranylgeranyl bacteriochlorophyllide a. Geranylgeranyl diphosphate + Bacteriochlorophyllide a <=> Geranylgeranyl bacteriochlorophyllide a + Diphosphate (R11514, EC 2.5.1.133). Catalysed by chlorophyll/bacteriochlorophyll a synthase: chlG.
Geranylgeranyl bacteriochlorophyllide a => Bacteriochlorophyll a. Bacteriochlorophyll a + 3 NADP+ <=> Geranylgeranyl bacteriochlorophyllide a + 3 NADPH + 3 H+ (R11226, EC 1.3.1.111). Catalysed by geranylgeranyl diphosphate/geranylgeranyl-bacteriochlorophyllide a reductase: chlP.
Chlorophyllide b => Chlorophyll b. Chlorophyllide b + Phytyl diphosphate <=> Chlorophyll b + Diphosphate (R09067, EC 2.5.1.62). Catalysed by chlorophyll/bacteriochlorophyll a synthase: chlG.
Protochlorophyllide => Chlorophyllide. Chlorophyllide + Oxidized ferredoxin + 2 ADP + 2 Orthophosphate <=> Protochlorophyllide + Reduced ferredoxin + 2 ATP + 2 H2O (R06282, EC 1.3.7.7). Catalysed by light-independent protochlorophyllide reductase subunit L: bchL (L3I90_00160); light-independent protochlorophyllide reductase subunit N: L3I90_00150; light-independent protochlorophyllide reductase subunit B: L3I90_07585.
Divinylprotochlorophyllide => Divinyl chlorophyllide a. Divinyl chlorophyllide a + NADP+ <=> Divinylprotochlorophyllide + NADPH + H+ (R06286, EC 1.3.1.33). Catalysed by protochlorophyllide reductase: L3I90_06875.
Divinylprotochlorophyllide => Protochlorophyllide. Protochlorophyllide + 2 Oxidized ferredoxin <=> Divinylprotochlorophyllide + 2 Reduced ferredoxin + 2 H+ (R11519, EC 1.3.7.13). Catalysed by 3,8-divinyl protochlorophyllide a 8-vinyl-reductase (ferredoxin): L3I90_06330.
13(1)-Oxo-magnesium-protoporphyrin IX 13-monomethyl ester => Divinylprotochlorophyllide. 13(1)-Oxo-magnesium-protoporphyrin IX 13-monomethyl ester + S-Adenosyl-L-methionine <=> Divinylprotochlorophyllide + 5'-Deoxyadenosine + L-Methionine (R06270, EC 1.21.98.3). Catalysed by anaerobic magnesium-protoporphyrin IX monomethyl ester cyclase: bchE (L3I90_08955).
13(1)-Hydroxy-magnesium-protoporphyrin IX 13-monomethyl ester => 13(1)-Oxo-magnesium-protoporphyrin IX 13-monomethyl ester. 13(1)-Hydroxy-magnesium-protoporphyrin IX 13-monomethyl ester + S-Adenosyl-L-methionine <=> 13(1)-Oxo-magnesium-protoporphyrin IX 13-monomethyl ester + 5'-Deoxyadenosine + L-Methionine (R06269, EC 1.21.98.3). Catalysed by anaerobic magnesium-protoporphyrin IX monomethyl ester cyclase: bchE.
Magnesium protoporphyrin monomethyl ester => 13(1)-Hydroxy-magnesium-protoporphyrin IX 13-monomethyl ester. Magnesium protoporphyrin monomethyl ester + S-Adenosyl-L-methionine + H2O <=> 13(1)-Hydroxy-magnesium-protoporphyrin IX 13-monomethyl ester + 5'-Deoxyadenosine + L-Methionine (R06268, EC 1.21.98.3). Catalysed by anaerobic magnesium-protoporphyrin IX monomethyl ester cyclase: bchE.
Fe2+ => Fe3+. Oxygen + 4 Fe2+ + 4 H+ <=> 4 Fe3+ + 2 H2O (R00078, EC 1.16.3.1). Catalysed by bacterioferritin: L3I90_15695.
Biliverdin => Bilirubin. Bilirubin + NAD+ <=> Biliverdin + NADH + H+ (R02391, EC 1.3.1.24). Catalysed by biliverdin reductase: L3I90_14075.
Biliverdin => Bilirubin. Bilirubin + NADP+ <=> Biliverdin + NADPH + H+ (R02393, EC 1.3.1.24). Catalysed by biliverdin reductase: L3I90_14075.
Biliverdin => (3Z)-Phycocyanobilin. Biliverdin + 4 Reduced ferredoxin <=> (3Z)-Phycocyanobilin + 4 Oxidized ferredoxin (R05817, EC 1.3.7.5). Catalysed by phycocyanobilin:ferredoxin oxidoreductase: L3I90_14255.
Heme => Heme O. Heme + H2O + trans,trans-Farnesyl diphosphate <=> Heme O + Diphosphate (R07411, EC 2.5.1.141). Catalysed by heme o synthase: L3I90_15925.
Heme O => Heme A. Heme O + H2O + 2 Acceptor <=> Heme A + 2 Reduced acceptor (R07412, EC 1.17.99.9). Catalysed by heme a synthase: L3I90_15920.
Heme => Biliverdin + Fe2+. Heme + 6 Reduced ferredoxin + 3 Oxygen + 6 H+ <=> Biliverdin + Fe2+ + CO + 6 Oxidized ferredoxin + 3 H2O (R11579, EC 1.14.15.20). Catalysed by heme oxygenase (biliverdin-producing, ferredoxin): L3I90_05825, L3I90_09385.
Heme => Biliverdin-IX-delta + Fe2+. Heme + 3 Reduced acceptor + 3 Oxygen <=> Biliverdin-IX-delta + CO + Fe2+ + 3 Acceptor + 3 H2O (R11816, EC 1.14.99.58). Catalysed by heme oxygenase (biliverdin-IX-beta and delta-forming): L3I90_05780.
Heme => Biliverdin-IX-beta + Fe2+. Heme + 3 Reduced acceptor + 3 Oxygen <=> Biliverdin-IX-beta + CO + Fe2+ + 3 Acceptor + 3 H2O (R11817, EC 1.14.99.58). Catalysed by heme oxygenase (biliverdin-IX-beta and delta-forming): L3I90_05780.
Cob(I)alamin => Cobamide coenzyme. ATP + Cob(I)alamin <=> Triphosphate + Cobamide coenzyme (R01492, EC 2.5.1.17). Catalysed by cob(I)alamin adenosyltransferase: L3I90_13995; cob(I)alamin adenosyltransferase: L3I90_02235, cobO.
Cobinamide => Adenosyl cobinamide. ATP + Cobinamide <=> Triphosphate + Adenosyl cobinamide (R07268, EC 2.5.1.17). Catalysed by cob(I)alamin adenosyltransferase: L3I90_13995; cob(I)alamin adenosyltransferase: L3I90_02235, cobO.

Modules complete in this genome
Heme biosynthesis, plants and bacteria, glutamate => heme (M00121)
